Glycerophospholipid metabolism in Komagataella pastoris (genes given as their S. cerevisiae orthologs) (part 1 of 9)
Subsystem of ecModel_batch (Yeast-Species-GEMs, ec_Komagataella_pastoris_GEM), a genome-scale metabolic model of Komagataella pastoris (genes given as their S. cerevisiae orthologs). It holds 867 reactions and 32 genes.

reaction | equation | compartment | EC | gene rule | PMID
r_0368No1: ethanolamine kinase (No1) | ATP + ethanolamine + 5.1071e-06 prot_P20485 -> ADP + H+ + O-phosphoethanolamine | cytoplasm | - | CKI1 | -
r_0885No1: phosphoethanolamine cytidyltransferase (No1) | CTP + H+ + O-phosphoethanolamine + 0.00024155 prot_P33412 -> CDP-ethanolamine + diphosphate | cytoplasm | - | ECT1 | -
r_0491No1: glycerol-3-phosphate dehydrogenase (NAD) (No1) | dihydroxyacetone phosphate + H+ + NADH + 7.1225e-07 prot_P41911 -> glycerol 3-phosphate + NAD | cytoplasm | - | GPD2 | -
r_0497No1: glycerophosphodiester phosphodiesterase (glycerophosphocholine) (No1) | H2O + sn-glycero-3-phosphocholine + 8.4175e-05 prot_Q02979 -> choline + glycerol 3-phosphate + H+ | cytoplasm | - | GDE1 | -
r_0273No1: choline kinase (No1) | ATP + choline + 3.6155e-06 prot_P20485 -> ADP + choline phosphate + H+ | cytoplasm | - | CKI1 | -
r_0274No1: choline phosphate cytididyltransferase (No1) | choline phosphate + CTP + H+ + 8.3417e-06 prot_P13259 -> CDP-choline + diphosphate | cytoplasm | - | PCT1 | -
r_2308No1: glycerol-3-phosphate acyltransferase (16:0), ER membrane (No1) | palmitoyl-CoA [endoplasmic reticulum membrane] + glycerol 3-phosphate [endoplasmic reticulum membrane] + 0.0030259 prot_P32784 [cytoplasm] -> coenzyme A [endoplasmic reticulum membrane] + 1-acyl-sn-glycerol 3-phosphate (16:0) [endoplasmic reticulum membrane] | several | - | SCT1 | -
r_2332No1: 1-acyl-sn-glycerol-3-phosphate acyltransferase (1-16:0, 2-16:1), ER membrane (No1) | palmitoleoyl-CoA(4-) [endoplasmic reticulum membrane] + 1-acyl-sn-glycerol 3-phosphate (16:0) [endoplasmic reticulum membrane] + 8.2305e-06 prot_Q08548 [cytoplasm] -> coenzyme A [endoplasmic reticulum membrane] + phosphatidate (1-16:0, 2-16:1) [endoplasmic reticulum membrane] | several | - | ALE1 | -
r_2344No1: PA phosphatase (1-16:0, 2-16:1), ER membrane (No1) | H2O [endoplasmic reticulum membrane] + phosphatidate (1-16:0, 2-16:1) [endoplasmic reticulum membrane] + 7.8468e-07 prot_P32567 [cytoplasm] -> phosphate [endoplasmic reticulum membrane] + diglyceride (1-16:0, 2-16:1) [endoplasmic reticulum membrane] | several | - | PAH1 | -
r_2512No1: DAG kinase (1-16:0, 2-16:1), ER membrane (No1) | diglyceride (1-16:0, 2-16:1) [endoplasmic reticulum membrane] + CTP [endoplasmic reticulum membrane] + 1.3889e-05 prot_Q12382 [cytoplasm] -> H+ [endoplasmic reticulum membrane] + phosphatidate (1-16:0, 2-16:1) [endoplasmic reticulum membrane] + CDP [endoplasmic reticulum membrane] | several | - | DGK1 | -
r_2432No1: CDP-diacylglycerol synthase (1-16:0, 2-16:1), ER membrane (No1) | H+ [endoplasmic reticulum membrane] + phosphatidate (1-16:0, 2-16:1) [endoplasmic reticulum membrane] + CTP [endoplasmic reticulum membrane] + 3.1141e-05 prot_P38221 [cytoplasm] -> diphosphate [endoplasmic reticulum membrane] + CDP-diacylglycerol (1-16:0, 2-16:1) [endoplasmic reticulum membrane] | several | - | CDS1 | -
r_2446No1: PS synthase (1-16:0, 2-16:1), ER membrane (No1) | CDP-diacylglycerol (1-16:0, 2-16:1) [endoplasmic reticulum membrane] + L-serine [endoplasmic reticulum membrane] + 8.547e-07 prot_P08456 [cytoplasm] -> H+ [endoplasmic reticulum membrane] + CMP [endoplasmic reticulum membrane] + phosphatidyl-L-serine (1-16:0, 2-16:1) [endoplasmic reticulum membrane] | several | - | CHO1 | -
r_2432_REVNo1: CDP-diacylglycerol synthase (1-16:0, 2-16:1), ER membrane (reversible) (No1) | diphosphate [endoplasmic reticulum membrane] + CDP-diacylglycerol (1-16:0, 2-16:1) [endoplasmic reticulum membrane] + 3.1141e-05 prot_P38221 [cytoplasm] -> H+ [endoplasmic reticulum membrane] + phosphatidate (1-16:0, 2-16:1) [endoplasmic reticulum membrane] + CTP [endoplasmic reticulum membrane] | several | - | CDS1 | -
r_2433No1: CDP-diacylglycerol synthase (1-16:1, 2-16:1), ER membrane (No1) | H+ [endoplasmic reticulum membrane] + phosphatidate (1-16:1, 2-16:1) [endoplasmic reticulum membrane] + CTP [endoplasmic reticulum membrane] + 3.1141e-05 prot_P38221 [cytoplasm] -> diphosphate [endoplasmic reticulum membrane] + CDP-diacylglycerol (1-16:1, 2-16:1) [endoplasmic reticulum membrane] | several | - | CDS1 | -
r_2447No1: PS synthase (1-16:1, 2-16:1), ER membrane (No1) | CDP-diacylglycerol (1-16:1, 2-16:1) [endoplasmic reticulum membrane] + L-serine [endoplasmic reticulum membrane] + 8.547e-07 prot_P08456 [cytoplasm] -> H+ [endoplasmic reticulum membrane] + CMP [endoplasmic reticulum membrane] + phosphatidyl-L-serine (1-16:1, 2-16:1) [endoplasmic reticulum membrane] | several | - | CHO1 | -
r_2433_REVNo1: CDP-diacylglycerol synthase (1-16:1, 2-16:1), ER membrane (reversible) (No1) | diphosphate [endoplasmic reticulum membrane] + CDP-diacylglycerol (1-16:1, 2-16:1) [endoplasmic reticulum membrane] + 3.1141e-05 prot_P38221 [cytoplasm] -> H+ [endoplasmic reticulum membrane] + phosphatidate (1-16:1, 2-16:1) [endoplasmic reticulum membrane] + CTP [endoplasmic reticulum membrane] | several | - | CDS1 | -
r_2346No1: PA phosphatase (1-16:1, 2-16:1), ER membrane (No1) | H2O [endoplasmic reticulum membrane] + phosphatidate (1-16:1, 2-16:1) [endoplasmic reticulum membrane] + 7.8468e-07 prot_P32567 [cytoplasm] -> phosphate [endoplasmic reticulum membrane] + diglyceride (1-16:1, 2-16:1) [endoplasmic reticulum membrane] | several | - | PAH1 | -
r_2513No1: DAG kinase (1-16:1, 2-16:1), ER membrane (No1) | diglyceride (1-16:1, 2-16:1) [endoplasmic reticulum membrane] + CTP [endoplasmic reticulum membrane] + 1.3889e-05 prot_Q12382 [cytoplasm] -> H+ [endoplasmic reticulum membrane] + phosphatidate (1-16:1, 2-16:1) [endoplasmic reticulum membrane] + CDP [endoplasmic reticulum membrane] | several | - | DGK1 | -
r_2521No1: ethanolaminephosphotransferase (1-16:1, 2-16:1), ER membrane (No1) | diglyceride (1-16:1, 2-16:1) [endoplasmic reticulum membrane] + CDP-ethanolamine [endoplasmic reticulum membrane] + 0.99562 prot_P17898 [cytoplasm] -> H+ [endoplasmic reticulum membrane] + CMP [endoplasmic reticulum membrane] + phosphatidylethanolamine (1-16:1, 2-16:1) [endoplasmic reticulum membrane] | several | - | CPT1 | -
arm_r_2489: PE methyltransferase (1-16:1, 2-16:1), ER membrane (arm) | S-adenosyl-L-methionine + phosphatidylethanolamine (1-16:1, 2-16:1) -> pmet_r_2489 | endoplasmic reticulum membrane | - | CHO2 or OPI3 | -
r_2489No1: PE methyltransferase (1-16:1, 2-16:1), ER membrane (No1) | 9.7012e-06 prot_P05374 [cytoplasm] + pmet_r_2489 [endoplasmic reticulum membrane] -> H+ [endoplasmic reticulum membrane] + S-adenosyl-L-homocysteine [endoplasmic reticulum membrane] + phosphatidyl-N-methylethanolamine (1-16:1, 2-16:1) [endoplasmic reticulum membrane] | several | - | CHO2 | -
r_2497No1: phosphatidyl-N-methylethanolamine methyltransferase (1-16:1, 2-16:1), ER membrane (No1) | S-adenosyl-L-methionine [endoplasmic reticulum membrane] + phosphatidyl-N-methylethanolamine (1-16:1, 2-16:1) [endoplasmic reticulum membrane] + 9.7012e-06 prot_P05375 [cytoplasm] -> H+ [endoplasmic reticulum membrane] + S-adenosyl-L-homocysteine [endoplasmic reticulum membrane] + phosphatidyl-N,N-dimethylethanolamine (1-16:1, 2-16:1) [endoplasmic reticulum membrane] | several | - | OPI3 | -
r_2505No1: phosphatidyl-N,N-dimethylethanolamine methyltransferase (1-16:1, 2-16:1), ER membrane (No1) | S-adenosyl-L-methionine [endoplasmic reticulum membrane] + phosphatidyl-N,N-dimethylethanolamine (1-16:1, 2-16:1) [endoplasmic reticulum membrane] + 9.7012e-06 prot_P05375 [cytoplasm] -> H+ [endoplasmic reticulum membrane] + S-adenosyl-L-homocysteine [endoplasmic reticulum membrane] + phosphatidylcholine (1-16:1, 2-16:1) [endoplasmic reticulum membrane] | several | - | OPI3 | -
r_3023No1: PC phospholipase B (1-16:1, 2-16:1), ER membrane (No1) | H2O [endoplasmic reticulum membrane] + phosphatidylcholine (1-16:1, 2-16:1) [endoplasmic reticulum membrane] + 1.4065e-07 prot_Q04958 [cytoplasm] -> H+ [endoplasmic reticulum membrane] + palmitoleate [endoplasmic reticulum membrane] + 1-acylglycerophosphocholine (16:1) [endoplasmic reticulum membrane] | several | - | NTE1 | -
r_3031No1: LPC phospholipase B (16:1), ER membrane (No1) | H2O [endoplasmic reticulum membrane] + 1-acylglycerophosphocholine (16:1) [endoplasmic reticulum membrane] + 1.4065e-07 prot_Q04958 [cytoplasm] -> H+ [endoplasmic reticulum membrane] + palmitoleate [endoplasmic reticulum membrane] + sn-glycero-3-phosphocholine [endoplasmic reticulum membrane] | several | - | NTE1 | -
r_2489No2: PE methyltransferase (1-16:1, 2-16:1), ER membrane (No2) | 9.7012e-06 prot_P05375 [cytoplasm] + pmet_r_2489 [endoplasmic reticulum membrane] -> H+ [endoplasmic reticulum membrane] + S-adenosyl-L-homocysteine [endoplasmic reticulum membrane] + phosphatidyl-N-methylethanolamine (1-16:1, 2-16:1) [endoplasmic reticulum membrane] | several | - | OPI3 | -
r_2529No1: cholinephosphotransferase (1-16:1, 2-16:1), ER membrane (No1) | diglyceride (1-16:1, 2-16:1) [endoplasmic reticulum membrane] + CDP-choline [endoplasmic reticulum membrane] + 0.99562 prot_P17898 [cytoplasm] -> H+ [endoplasmic reticulum membrane] + CMP [endoplasmic reticulum membrane] + phosphatidylcholine (1-16:1, 2-16:1) [endoplasmic reticulum membrane] | several | - | CPT1 | -
r_2434No1: CDP-diacylglycerol synthase (1-18:0, 2-16:1), ER membrane (No1) | H+ [endoplasmic reticulum membrane] + phosphatidate (1-18:0, 2-16:1) [endoplasmic reticulum membrane] + CTP [endoplasmic reticulum membrane] + 3.1141e-05 prot_P38221 [cytoplasm] -> diphosphate [endoplasmic reticulum membrane] + CDP-diacylglycerol (1-18:0, 2-16:1) [endoplasmic reticulum membrane] | several | - | CDS1 | -
r_2448No1: PS synthase (1-18:0, 2-16:1), ER membrane (No1) | CDP-diacylglycerol (1-18:0, 2-16:1) [endoplasmic reticulum membrane] + L-serine [endoplasmic reticulum membrane] + 8.547e-07 prot_P08456 [cytoplasm] -> H+ [endoplasmic reticulum membrane] + CMP [endoplasmic reticulum membrane] + phosphatidyl-L-serine (1-18:0, 2-16:1) [endoplasmic reticulum membrane] | several | - | CHO1 | -
r_2434_REVNo1: CDP-diacylglycerol synthase (1-18:0, 2-16:1), ER membrane (reversible) (No1) | diphosphate [endoplasmic reticulum membrane] + CDP-diacylglycerol (1-18:0, 2-16:1) [endoplasmic reticulum membrane] + 3.1141e-05 prot_P38221 [cytoplasm] -> H+ [endoplasmic reticulum membrane] + phosphatidate (1-18:0, 2-16:1) [endoplasmic reticulum membrane] + CTP [endoplasmic reticulum membrane] | several | - | CDS1 | -
r_2348No1: PA phosphatase (1-18:0, 2-16:1), ER membrane (No1) | H2O [endoplasmic reticulum membrane] + phosphatidate (1-18:0, 2-16:1) [endoplasmic reticulum membrane] + 7.8468e-07 prot_P32567 [cytoplasm] -> phosphate [endoplasmic reticulum membrane] + diglyceride (1-18:0, 2-16:1) [endoplasmic reticulum membrane] | several | - | PAH1 | -
r_2514No1: DAG kinase (1-18:0, 2-16:1), ER membrane (No1) | diglyceride (1-18:0, 2-16:1) [endoplasmic reticulum membrane] + CTP [endoplasmic reticulum membrane] + 1.3889e-05 prot_Q12382 [cytoplasm] -> H+ [endoplasmic reticulum membrane] + phosphatidate (1-18:0, 2-16:1) [endoplasmic reticulum membrane] + CDP [endoplasmic reticulum membrane] | several | - | DGK1 | -
r_2522No1: ethanolaminephosphotransferase (1-18:0, 2-16:1), ER membrane (No1) | diglyceride (1-18:0, 2-16:1) [endoplasmic reticulum membrane] + CDP-ethanolamine [endoplasmic reticulum membrane] + 0.99562 prot_P17898 [cytoplasm] -> H+ [endoplasmic reticulum membrane] + CMP [endoplasmic reticulum membrane] + phosphatidylethanolamine (1-18:0, 2-16:1) [endoplasmic reticulum membrane] | several | - | CPT1 | -
arm_r_2490: PE methyltransferase (1-18:0, 2-16:1), ER membrane (arm) | S-adenosyl-L-methionine + phosphatidylethanolamine (1-18:0, 2-16:1) -> pmet_r_2490 | endoplasmic reticulum membrane | - | CHO2 or OPI3 | -
r_2490No1: PE methyltransferase (1-18:0, 2-16:1), ER membrane (No1) | 9.7012e-06 prot_P05374 [cytoplasm] + pmet_r_2490 [endoplasmic reticulum membrane] -> H+ [endoplasmic reticulum membrane] + S-adenosyl-L-homocysteine [endoplasmic reticulum membrane] + phosphatidyl-N-methylethanolamine (1-18:0, 2-16:1) [endoplasmic reticulum membrane] | several | - | CHO2 | -
r_2498No1: phosphatidyl-N-methylethanolamine methyltransferase (1-18:0, 2-16:1), ER membrane (No1) | S-adenosyl-L-methionine [endoplasmic reticulum membrane] + phosphatidyl-N-methylethanolamine (1-18:0, 2-16:1) [endoplasmic reticulum membrane] + 9.7012e-06 prot_P05375 [cytoplasm] -> H+ [endoplasmic reticulum membrane] + S-adenosyl-L-homocysteine [endoplasmic reticulum membrane] + phosphatidyl-N,N-dimethylethanolamine (1-18:0, 2-16:1) [endoplasmic reticulum membrane] | several | - | OPI3 | -
r_2506No1: phosphatidyl-N,N-dimethylethanolamine methyltransferase (1-18:0, 2-16:1), ER membrane (No1) | S-adenosyl-L-methionine [endoplasmic reticulum membrane] + phosphatidyl-N,N-dimethylethanolamine (1-18:0, 2-16:1) [endoplasmic reticulum membrane] + 9.7012e-06 prot_P05375 [cytoplasm] -> H+ [endoplasmic reticulum membrane] + S-adenosyl-L-homocysteine [endoplasmic reticulum membrane] + phosphatidylcholine (1-18:0, 2-16:1) [endoplasmic reticulum membrane] | several | - | OPI3 | -
r_3024No1: PC phospholipase B (1-18:0, 2-16:1), ER membrane (No1) | H2O [endoplasmic reticulum membrane] + phosphatidylcholine (1-18:0, 2-16:1) [endoplasmic reticulum membrane] + 1.4065e-07 prot_Q04958 [cytoplasm] -> H+ [endoplasmic reticulum membrane] + palmitoleate [endoplasmic reticulum membrane] + 1-acylglycerophosphocholine (18:0) [endoplasmic reticulum membrane] | several | - | NTE1 | -
r_3032No1: LPC phospholipase B (18:0), ER membrane (No1) | H2O [endoplasmic reticulum membrane] + 1-acylglycerophosphocholine (18:0) [endoplasmic reticulum membrane] + 1.4065e-07 prot_Q04958 [cytoplasm] -> H+ [endoplasmic reticulum membrane] + stearate [endoplasmic reticulum membrane] + sn-glycero-3-phosphocholine [endoplasmic reticulum membrane] | several | - | NTE1 | -
r_2490No2: PE methyltransferase (1-18:0, 2-16:1), ER membrane (No2) | 9.7012e-06 prot_P05375 [cytoplasm] + pmet_r_2490 [endoplasmic reticulum membrane] -> H+ [endoplasmic reticulum membrane] + S-adenosyl-L-homocysteine [endoplasmic reticulum membrane] + phosphatidyl-N-methylethanolamine (1-18:0, 2-16:1) [endoplasmic reticulum membrane] | several | - | OPI3 | -
r_2530No1: cholinephosphotransferase (1-18:0, 2-16:1), ER membrane (No1) | diglyceride (1-18:0, 2-16:1) [endoplasmic reticulum membrane] + CDP-choline [endoplasmic reticulum membrane] + 0.99562 prot_P17898 [cytoplasm] -> H+ [endoplasmic reticulum membrane] + CMP [endoplasmic reticulum membrane] + phosphatidylcholine (1-18:0, 2-16:1) [endoplasmic reticulum membrane] | several | - | CPT1 | -
r_2435No1: CDP-diacylglycerol synthase (1-18:1, 2-16:1), ER membrane (No1) | H+ [endoplasmic reticulum membrane] + phosphatidate (1-18:1, 2-16:1) [endoplasmic reticulum membrane] + CTP [endoplasmic reticulum membrane] + 3.1141e-05 prot_P38221 [cytoplasm] -> diphosphate [endoplasmic reticulum membrane] + CDP-diacylglycerol (1-18:1, 2-16:1) [endoplasmic reticulum membrane] | several | - | CDS1 | -
r_2449No1: PS synthase (1-18:1, 2-16:1), ER membrane (No1) | CDP-diacylglycerol (1-18:1, 2-16:1) [endoplasmic reticulum membrane] + L-serine [endoplasmic reticulum membrane] + 8.547e-07 prot_P08456 [cytoplasm] -> H+ [endoplasmic reticulum membrane] + CMP [endoplasmic reticulum membrane] + phosphatidyl-L-serine (1-18:1, 2-16:1) [endoplasmic reticulum membrane] | several | - | CHO1 | -
r_2435_REVNo1: CDP-diacylglycerol synthase (1-18:1, 2-16:1), ER membrane (reversible) (No1) | diphosphate [endoplasmic reticulum membrane] + CDP-diacylglycerol (1-18:1, 2-16:1) [endoplasmic reticulum membrane] + 3.1141e-05 prot_P38221 [cytoplasm] -> H+ [endoplasmic reticulum membrane] + phosphatidate (1-18:1, 2-16:1) [endoplasmic reticulum membrane] + CTP [endoplasmic reticulum membrane] | several | - | CDS1 | -
r_2350No1: PA phosphatase (1-18:1, 2-16:1), ER membrane (No1) | H2O [endoplasmic reticulum membrane] + phosphatidate (1-18:1, 2-16:1) [endoplasmic reticulum membrane] + 7.8468e-07 prot_P32567 [cytoplasm] -> phosphate [endoplasmic reticulum membrane] + diglyceride (1-18:1, 2-16:1) [endoplasmic reticulum membrane] | several | - | PAH1 | -
r_2515No1: DAG kinase (1-18:1, 2-16:1), ER membrane (No1) | diglyceride (1-18:1, 2-16:1) [endoplasmic reticulum membrane] + CTP [endoplasmic reticulum membrane] + 1.3889e-05 prot_Q12382 [cytoplasm] -> H+ [endoplasmic reticulum membrane] + phosphatidate (1-18:1, 2-16:1) [endoplasmic reticulum membrane] + CDP [endoplasmic reticulum membrane] | several | - | DGK1 | -
r_2523No1: ethanolaminephosphotransferase (1-18:1, 2-16:1), ER membrane (No1) | diglyceride (1-18:1, 2-16:1) [endoplasmic reticulum membrane] + CDP-ethanolamine [endoplasmic reticulum membrane] + 0.99562 prot_P17898 [cytoplasm] -> H+ [endoplasmic reticulum membrane] + CMP [endoplasmic reticulum membrane] + phosphatidylethanolamine (1-18:1, 2-16:1) [endoplasmic reticulum membrane] | several | - | CPT1 | -
arm_r_2491: PE methyltransferase (1-18:1, 2-16:1), ER membrane (arm) | S-adenosyl-L-methionine + phosphatidylethanolamine (1-18:1, 2-16:1) -> pmet_r_2491 | endoplasmic reticulum membrane | - | CHO2 or OPI3 | -
r_2491No1: PE methyltransferase (1-18:1, 2-16:1), ER membrane (No1) | 9.7012e-06 prot_P05374 [cytoplasm] + pmet_r_2491 [endoplasmic reticulum membrane] -> H+ [endoplasmic reticulum membrane] + S-adenosyl-L-homocysteine [endoplasmic reticulum membrane] + phosphatidyl-N-methylethanolamine (1-18:1, 2-16:1) [endoplasmic reticulum membrane] | several | - | CHO2 | -
r_2499No1: phosphatidyl-N-methylethanolamine methyltransferase (1-18:1, 2-16:1), ER membrane (No1) | S-adenosyl-L-methionine [endoplasmic reticulum membrane] + phosphatidyl-N-methylethanolamine (1-18:1, 2-16:1) [endoplasmic reticulum membrane] + 9.7012e-06 prot_P05375 [cytoplasm] -> H+ [endoplasmic reticulum membrane] + S-adenosyl-L-homocysteine [endoplasmic reticulum membrane] + phosphatidyl-N,N-dimethylethanolamine (1-18:1, 2-16:1) [endoplasmic reticulum membrane] | several | - | OPI3 | -
r_2507No1: phosphatidyl-N,N-dimethylethanolamine methyltransferase (1-18:1, 2-16:1), ER membrane (No1) | S-adenosyl-L-methionine [endoplasmic reticulum membrane] + phosphatidyl-N,N-dimethylethanolamine (1-18:1, 2-16:1) [endoplasmic reticulum membrane] + 9.7012e-06 prot_P05375 [cytoplasm] -> H+ [endoplasmic reticulum membrane] + S-adenosyl-L-homocysteine [endoplasmic reticulum membrane] + phosphatidylcholine (1-18:1, 2-16:1) [endoplasmic reticulum membrane] | several | - | OPI3 | -
r_3025No1: PC phospholipase B (1-18:1, 2-16:1), ER membrane (No1) | H2O [endoplasmic reticulum membrane] + phosphatidylcholine (1-18:1, 2-16:1) [endoplasmic reticulum membrane] + 1.4065e-07 prot_Q04958 [cytoplasm] -> H+ [endoplasmic reticulum membrane] + palmitoleate [endoplasmic reticulum membrane] + 1-acylglycerophosphocholine (18:1) [endoplasmic reticulum membrane] | several | - | NTE1 | -
r_3033No1: LPC phospholipase B (18:1), ER membrane (No1) | H2O [endoplasmic reticulum membrane] + 1-acylglycerophosphocholine (18:1) [endoplasmic reticulum membrane] + 1.4065e-07 prot_Q04958 [cytoplasm] -> H+ [endoplasmic reticulum membrane] + oleate [endoplasmic reticulum membrane] + sn-glycero-3-phosphocholine [endoplasmic reticulum membrane] | several | - | NTE1 | -
r_2491No2: PE methyltransferase (1-18:1, 2-16:1), ER membrane (No2) | 9.7012e-06 prot_P05375 [cytoplasm] + pmet_r_2491 [endoplasmic reticulum membrane] -> H+ [endoplasmic reticulum membrane] + S-adenosyl-L-homocysteine [endoplasmic reticulum membrane] + phosphatidyl-N-methylethanolamine (1-18:1, 2-16:1) [endoplasmic reticulum membrane] | several | - | OPI3 | -
r_2531No1: cholinephosphotransferase (1-18:1, 2-16:1), ER membrane (No1) | diglyceride (1-18:1, 2-16:1) [endoplasmic reticulum membrane] + CDP-choline [endoplasmic reticulum membrane] + 0.99562 prot_P17898 [cytoplasm] -> H+ [endoplasmic reticulum membrane] + CMP [endoplasmic reticulum membrane] + phosphatidylcholine (1-18:1, 2-16:1) [endoplasmic reticulum membrane] | several | - | CPT1 | -
r_2436No1: CDP-diacylglycerol synthase (1-16:0, 2-18:1), ER membrane (No1) | H+ [endoplasmic reticulum membrane] + phosphatidate (1-16:0, 2-18:1) [endoplasmic reticulum membrane] + CTP [endoplasmic reticulum membrane] + 3.1141e-05 prot_P38221 [cytoplasm] -> diphosphate [endoplasmic reticulum membrane] + CDP-diacylglycerol (1-16:0, 2-18:1) [endoplasmic reticulum membrane] | several | - | CDS1 | -
r_2450No1: PS synthase (1-16:0, 2-18:1), ER membrane (No1) | CDP-diacylglycerol (1-16:0, 2-18:1) [endoplasmic reticulum membrane] + L-serine [endoplasmic reticulum membrane] + 8.547e-07 prot_P08456 [cytoplasm] -> H+ [endoplasmic reticulum membrane] + CMP [endoplasmic reticulum membrane] + phosphatidyl-L-serine (1-16:0, 2-18:1) [endoplasmic reticulum membrane] | several | - | CHO1 | -
r_2436_REVNo1: CDP-diacylglycerol synthase (1-16:0, 2-18:1), ER membrane (reversible) (No1) | diphosphate [endoplasmic reticulum membrane] + CDP-diacylglycerol (1-16:0, 2-18:1) [endoplasmic reticulum membrane] + 3.1141e-05 prot_P38221 [cytoplasm] -> H+ [endoplasmic reticulum membrane] + phosphatidate (1-16:0, 2-18:1) [endoplasmic reticulum membrane] + CTP [endoplasmic reticulum membrane] | several | - | CDS1 | -
r_2345No1: PA phosphatase (1-16:0, 2-18:1), ER membrane (No1) | H2O [endoplasmic reticulum membrane] + phosphatidate (1-16:0, 2-18:1) [endoplasmic reticulum membrane] + 7.8468e-07 prot_P32567 [cytoplasm] -> phosphate [endoplasmic reticulum membrane] + diglyceride (1-16:0, 2-18:1) [endoplasmic reticulum membrane] | several | - | PAH1 | -
r_2516No1: DAG kinase (1-16:0, 2-18:1), ER membrane (No1) | diglyceride (1-16:0, 2-18:1) [endoplasmic reticulum membrane] + CTP [endoplasmic reticulum membrane] + 1.3889e-05 prot_Q12382 [cytoplasm] -> H+ [endoplasmic reticulum membrane] + phosphatidate (1-16:0, 2-18:1) [endoplasmic reticulum membrane] + CDP [endoplasmic reticulum membrane] | several | - | DGK1 | -
r_2524No1: ethanolaminephosphotransferase (1-16:0, 2-18:1), ER membrane (No1) | diglyceride (1-16:0, 2-18:1) [endoplasmic reticulum membrane] + CDP-ethanolamine [endoplasmic reticulum membrane] + 0.99562 prot_P17898 [cytoplasm] -> H+ [endoplasmic reticulum membrane] + CMP [endoplasmic reticulum membrane] + phosphatidylethanolamine (1-16:0, 2-18:1) [endoplasmic reticulum membrane] | several | - | CPT1 | -
arm_r_2492: PE methyltransferase (1-16:0, 2-18:1), ER membrane (arm) | S-adenosyl-L-methionine + phosphatidylethanolamine (1-16:0, 2-18:1) -> pmet_r_2492 | endoplasmic reticulum membrane | - | CHO2 or OPI3 | -
r_2492No1: PE methyltransferase (1-16:0, 2-18:1), ER membrane (No1) | 9.7012e-06 prot_P05374 [cytoplasm] + pmet_r_2492 [endoplasmic reticulum membrane] -> H+ [endoplasmic reticulum membrane] + S-adenosyl-L-homocysteine [endoplasmic reticulum membrane] + phosphatidyl-N-methylethanolamine (1-16:0, 2-18:1) [endoplasmic reticulum membrane] | several | - | CHO2 | -
r_2500No1: phosphatidyl-N-methylethanolamine methyltransferase (1-16:0, 2-18:1), ER membrane (No1) | S-adenosyl-L-methionine [endoplasmic reticulum membrane] + phosphatidyl-N-methylethanolamine (1-16:0, 2-18:1) [endoplasmic reticulum membrane] + 9.7012e-06 prot_P05375 [cytoplasm] -> H+ [endoplasmic reticulum membrane] + S-adenosyl-L-homocysteine [endoplasmic reticulum membrane] + phosphatidyl-N,N-dimethylethanolamine (1-16:0, 2-18:1) [endoplasmic reticulum membrane] | several | - | OPI3 | -
r_2508No1: phosphatidyl-N,N-dimethylethanolamine methyltransferase (1-16:0, 2-18:1), ER membrane (No1) | S-adenosyl-L-methionine [endoplasmic reticulum membrane] + phosphatidyl-N,N-dimethylethanolamine (1-16:0, 2-18:1) [endoplasmic reticulum membrane] + 9.7012e-06 prot_P05375 [cytoplasm] -> H+ [endoplasmic reticulum membrane] + S-adenosyl-L-homocysteine [endoplasmic reticulum membrane] + phosphatidylcholine (1-16:0, 2-18:1) [endoplasmic reticulum membrane] | several | - | OPI3 | -
r_3026No1: PC phospholipase B (1-16:0, 2-18:1), ER membrane (No1) | H2O [endoplasmic reticulum membrane] + phosphatidylcholine (1-16:0, 2-18:1) [endoplasmic reticulum membrane] + 1.4065e-07 prot_Q04958 [cytoplasm] -> H+ [endoplasmic reticulum membrane] + oleate [endoplasmic reticulum membrane] + 1-acylglycerophosphocholine (16:0) [endoplasmic reticulum membrane] | several | - | NTE1 | -
r_3030No1: LPC phospholipase B (16:0), ER membrane (No1) | H2O [endoplasmic reticulum membrane] + 1-acylglycerophosphocholine (16:0) [endoplasmic reticulum membrane] + 1.4065e-07 prot_Q04958 [cytoplasm] -> H+ [endoplasmic reticulum membrane] + palmitate [endoplasmic reticulum membrane] + sn-glycero-3-phosphocholine [endoplasmic reticulum membrane] | several | - | NTE1 | -
r_2492No2: PE methyltransferase (1-16:0, 2-18:1), ER membrane (No2) | 9.7012e-06 prot_P05375 [cytoplasm] + pmet_r_2492 [endoplasmic reticulum membrane] -> H+ [endoplasmic reticulum membrane] + S-adenosyl-L-homocysteine [endoplasmic reticulum membrane] + phosphatidyl-N-methylethanolamine (1-16:0, 2-18:1) [endoplasmic reticulum membrane] | several | - | OPI3 | -
r_2532No1: cholinephosphotransferase (1-16:0, 2-18:1), ER membrane (No1) | diglyceride (1-16:0, 2-18:1) [endoplasmic reticulum membrane] + CDP-choline [endoplasmic reticulum membrane] + 0.99562 prot_P17898 [cytoplasm] -> H+ [endoplasmic reticulum membrane] + CMP [endoplasmic reticulum membrane] + phosphatidylcholine (1-16:0, 2-18:1) [endoplasmic reticulum membrane] | several | - | CPT1 | -
r_2437No1: CDP-diacylglycerol synthase (1-16:1, 2-18:1), ER membrane (No1) | H+ [endoplasmic reticulum membrane] + phosphatidate (1-16:1, 2-18:1) [endoplasmic reticulum membrane] + CTP [endoplasmic reticulum membrane] + 3.1141e-05 prot_P38221 [cytoplasm] -> diphosphate [endoplasmic reticulum membrane] + CDP-diacylglycerol (1-16:1, 2-18:1) [endoplasmic reticulum membrane] | several | - | CDS1 | -
r_2451No1: PS synthase (1-16:1, 2-18:1), ER membrane (No1) | CDP-diacylglycerol (1-16:1, 2-18:1) [endoplasmic reticulum membrane] + L-serine [endoplasmic reticulum membrane] + 8.547e-07 prot_P08456 [cytoplasm] -> H+ [endoplasmic reticulum membrane] + CMP [endoplasmic reticulum membrane] + phosphatidyl-L-serine (1-16:1, 2-18:1) [endoplasmic reticulum membrane] | several | - | CHO1 | -
r_2437_REVNo1: CDP-diacylglycerol synthase (1-16:1, 2-18:1), ER membrane (reversible) (No1) | diphosphate [endoplasmic reticulum membrane] + CDP-diacylglycerol (1-16:1, 2-18:1) [endoplasmic reticulum membrane] + 3.1141e-05 prot_P38221 [cytoplasm] -> H+ [endoplasmic reticulum membrane] + phosphatidate (1-16:1, 2-18:1) [endoplasmic reticulum membrane] + CTP [endoplasmic reticulum membrane] | several | - | CDS1 | -
r_2347No1: PA phosphatase (1-16:1, 2-18:1), ER membrane (No1) | H2O [endoplasmic reticulum membrane] + phosphatidate (1-16:1, 2-18:1) [endoplasmic reticulum membrane] + 7.8468e-07 prot_P32567 [cytoplasm] -> phosphate [endoplasmic reticulum membrane] + diglyceride (1-16:1, 2-18:1) [endoplasmic reticulum membrane] | several | - | PAH1 | -
r_2517No1: DAG kinase (1-16:1, 2-18:1), ER membrane (No1) | diglyceride (1-16:1, 2-18:1) [endoplasmic reticulum membrane] + CTP [endoplasmic reticulum membrane] + 1.3889e-05 prot_Q12382 [cytoplasm] -> H+ [endoplasmic reticulum membrane] + phosphatidate (1-16:1, 2-18:1) [endoplasmic reticulum membrane] + CDP [endoplasmic reticulum membrane] | several | - | DGK1 | -
r_2525No1: ethanolaminephosphotransferase (1-16:1, 2-18:1), ER membrane (No1) | diglyceride (1-16:1, 2-18:1) [endoplasmic reticulum membrane] + CDP-ethanolamine [endoplasmic reticulum membrane] + 0.99562 prot_P17898 [cytoplasm] -> H+ [endoplasmic reticulum membrane] + CMP [endoplasmic reticulum membrane] + phosphatidylethanolamine (1-16:1, 2-18:1) [endoplasmic reticulum membrane] | several | - | CPT1 | -
arm_r_2493: PE methyltransferase (1-16:1, 2-18:1), ER membrane (arm) | S-adenosyl-L-methionine + phosphatidylethanolamine (1-16:1, 2-18:1) -> pmet_r_2493 | endoplasmic reticulum membrane | - | CHO2 or OPI3 | -
r_2493No1: PE methyltransferase (1-16:1, 2-18:1), ER membrane (No1) | 9.7012e-06 prot_P05374 [cytoplasm] + pmet_r_2493 [endoplasmic reticulum membrane] -> H+ [endoplasmic reticulum membrane] + S-adenosyl-L-homocysteine [endoplasmic reticulum membrane] + phosphatidyl-N-methylethanolamine (1-16:1, 2-18:1) [endoplasmic reticulum membrane] | several | - | CHO2 | -
r_2501No1: phosphatidyl-N-methylethanolamine methyltransferase (1-16:1, 2-18:1), ER membrane (No1) | S-adenosyl-L-methionine [endoplasmic reticulum membrane] + phosphatidyl-N-methylethanolamine (1-16:1, 2-18:1) [endoplasmic reticulum membrane] + 9.7012e-06 prot_P05375 [cytoplasm] -> H+ [endoplasmic reticulum membrane] + S-adenosyl-L-homocysteine [endoplasmic reticulum membrane] + phosphatidyl-N,N-dimethylethanolamine (1-16:1, 2-18:1) [endoplasmic reticulum membrane] | several | - | OPI3 | -
r_2509No1: phosphatidyl-N,N-dimethylethanolamine methyltransferase (1-16:1, 2-18:1), ER membrane (No1) | S-adenosyl-L-methionine [endoplasmic reticulum membrane] + phosphatidyl-N,N-dimethylethanolamine (1-16:1, 2-18:1) [endoplasmic reticulum membrane] + 9.7012e-06 prot_P05375 [cytoplasm] -> H+ [endoplasmic reticulum membrane] + S-adenosyl-L-homocysteine [endoplasmic reticulum membrane] + phosphatidylcholine (1-16:1, 2-18:1) [endoplasmic reticulum membrane] | several | - | OPI3 | -
r_3027No1: PC phospholipase B (1-16:1, 2-18:1), ER membrane (No1) | H2O [endoplasmic reticulum membrane] + phosphatidylcholine (1-16:1, 2-18:1) [endoplasmic reticulum membrane] + 1.4065e-07 prot_Q04958 [cytoplasm] -> H+ [endoplasmic reticulum membrane] + oleate [endoplasmic reticulum membrane] + 1-acylglycerophosphocholine (16:1) [endoplasmic reticulum membrane] | several | - | NTE1 | -
r_2493No2: PE methyltransferase (1-16:1, 2-18:1), ER membrane (No2) | 9.7012e-06 prot_P05375 [cytoplasm] + pmet_r_2493 [endoplasmic reticulum membrane] -> H+ [endoplasmic reticulum membrane] + S-adenosyl-L-homocysteine [endoplasmic reticulum membrane] + phosphatidyl-N-methylethanolamine (1-16:1, 2-18:1) [endoplasmic reticulum membrane] | several | - | OPI3 | -
r_2533No1: cholinephosphotransferase (1-16:1, 2-18:1), ER membrane (No1) | diglyceride (1-16:1, 2-18:1) [endoplasmic reticulum membrane] + CDP-choline [endoplasmic reticulum membrane] + 0.99562 prot_P17898 [cytoplasm] -> H+ [endoplasmic reticulum membrane] + CMP [endoplasmic reticulum membrane] + phosphatidylcholine (1-16:1, 2-18:1) [endoplasmic reticulum membrane] | several | - | CPT1 | -
r_2438No1: CDP-diacylglycerol synthase (1-18:0, 2-18:1), ER membrane (No1) | H+ [endoplasmic reticulum membrane] + phosphatidate (1-18:0, 2-18:1) [endoplasmic reticulum membrane] + CTP [endoplasmic reticulum membrane] + 3.1141e-05 prot_P38221 [cytoplasm] -> diphosphate [endoplasmic reticulum membrane] + CDP-diacylglycerol (1-18:0, 2-18:1) [endoplasmic reticulum membrane] | several | - | CDS1 | -
r_2452No1: PS synthase (1-18:0, 2-18:1), ER membrane (No1) | CDP-diacylglycerol (1-18:0, 2-18:1) [endoplasmic reticulum membrane] + L-serine [endoplasmic reticulum membrane] + 8.547e-07 prot_P08456 [cytoplasm] -> H+ [endoplasmic reticulum membrane] + CMP [endoplasmic reticulum membrane] + phosphatidyl-L-serine (1-18:0, 2-18:1) [endoplasmic reticulum membrane] | several | - | CHO1 | -
r_2438_REVNo1: CDP-diacylglycerol synthase (1-18:0, 2-18:1), ER membrane (reversible) (No1) | diphosphate [endoplasmic reticulum membrane] + CDP-diacylglycerol (1-18:0, 2-18:1) [endoplasmic reticulum membrane] + 3.1141e-05 prot_P38221 [cytoplasm] -> H+ [endoplasmic reticulum membrane] + phosphatidate (1-18:0, 2-18:1) [endoplasmic reticulum membrane] + CTP [endoplasmic reticulum membrane] | several | - | CDS1 | -
r_2349No1: PA phosphatase (1-18:0, 2-18:1), ER membrane (No1) | H2O [endoplasmic reticulum membrane] + phosphatidate (1-18:0, 2-18:1) [endoplasmic reticulum membrane] + 7.8468e-07 prot_P32567 [cytoplasm] -> phosphate [endoplasmic reticulum membrane] + diglyceride (1-18:0, 2-18:1) [endoplasmic reticulum membrane] | several | - | PAH1 | -
r_2518No1: DAG kinase (1-18:0, 2-18:1), ER membrane (No1) | diglyceride (1-18:0, 2-18:1) [endoplasmic reticulum membrane] + CTP [endoplasmic reticulum membrane] + 1.3889e-05 prot_Q12382 [cytoplasm] -> H+ [endoplasmic reticulum membrane] + phosphatidate (1-18:0, 2-18:1) [endoplasmic reticulum membrane] + CDP [endoplasmic reticulum membrane] | several | - | DGK1 | -
r_2526No1: ethanolaminephosphotransferase (1-18:0, 2-18:1), ER membrane (No1) | diglyceride (1-18:0, 2-18:1) [endoplasmic reticulum membrane] + CDP-ethanolamine [endoplasmic reticulum membrane] + 0.99562 prot_P17898 [cytoplasm] -> H+ [endoplasmic reticulum membrane] + CMP [endoplasmic reticulum membrane] + phosphatidylethanolamine (1-18:0, 2-18:1) [endoplasmic reticulum membrane] | several | - | CPT1 | -
arm_r_2494: PE methyltransferase (1-18:0, 2-18:1), ER membrane (arm) | S-adenosyl-L-methionine + phosphatidylethanolamine (1-18:0, 2-18:1) -> pmet_r_2494 | endoplasmic reticulum membrane | - | CHO2 or OPI3 | -
r_2494No1: PE methyltransferase (1-18:0, 2-18:1), ER membrane (No1) | 9.7012e-06 prot_P05374 [cytoplasm] + pmet_r_2494 [endoplasmic reticulum membrane] -> H+ [endoplasmic reticulum membrane] + S-adenosyl-L-homocysteine [endoplasmic reticulum membrane] + phosphatidyl-N-methylethanolamine (1-18:0, 2-18:1) [endoplasmic reticulum membrane] | several | - | CHO2 | -
r_2502No1: phosphatidyl-N-methylethanolamine methyltransferase (1-18:0, 2-18:1), ER membrane (No1) | S-adenosyl-L-methionine [endoplasmic reticulum membrane] + phosphatidyl-N-methylethanolamine (1-18:0, 2-18:1) [endoplasmic reticulum membrane] + 9.7012e-06 prot_P05375 [cytoplasm] -> H+ [endoplasmic reticulum membrane] + S-adenosyl-L-homocysteine [endoplasmic reticulum membrane] + phosphatidyl-N,N-dimethylethanolamine (1-18:0, 2-18:1) [endoplasmic reticulum membrane] | several | - | OPI3 | -
r_2510No1: phosphatidyl-N,N-dimethylethanolamine methyltransferase (1-18:0, 2-18:1), ER membrane (No1) | S-adenosyl-L-methionine [endoplasmic reticulum membrane] + phosphatidyl-N,N-dimethylethanolamine (1-18:0, 2-18:1) [endoplasmic reticulum membrane] + 9.7012e-06 prot_P05375 [cytoplasm] -> H+ [endoplasmic reticulum membrane] + S-adenosyl-L-homocysteine [endoplasmic reticulum membrane] + phosphatidylcholine (1-18:0, 2-18:1) [endoplasmic reticulum membrane] | several | - | OPI3 | -
r_3028No1: PC phospholipase B (1-18:0, 2-18:1), ER membrane (No1) | H2O [endoplasmic reticulum membrane] + phosphatidylcholine (1-18:0, 2-18:1) [endoplasmic reticulum membrane] + 1.4065e-07 prot_Q04958 [cytoplasm] -> H+ [endoplasmic reticulum membrane] + oleate [endoplasmic reticulum membrane] + 1-acylglycerophosphocholine (18:0) [endoplasmic reticulum membrane] | several | - | NTE1 | -
r_2494No2: PE methyltransferase (1-18:0, 2-18:1), ER membrane (No2) | 9.7012e-06 prot_P05375 [cytoplasm] + pmet_r_2494 [endoplasmic reticulum membrane] -> H+ [endoplasmic reticulum membrane] + S-adenosyl-L-homocysteine [endoplasmic reticulum membrane] + phosphatidyl-N-methylethanolamine (1-18:0, 2-18:1) [endoplasmic reticulum membrane] | several | - | OPI3 | -
r_2534No1: cholinephosphotransferase (1-18:0, 2-18:1), ER membrane (No1) | diglyceride (1-18:0, 2-18:1) [endoplasmic reticulum membrane] + CDP-choline [endoplasmic reticulum membrane] + 0.99562 prot_P17898 [cytoplasm] -> H+ [endoplasmic reticulum membrane] + CMP [endoplasmic reticulum membrane] + phosphatidylcholine (1-18:0, 2-18:1) [endoplasmic reticulum membrane] | several | - | CPT1 | -
r_2439No1: CDP-diacylglycerol synthase (1-18:1, 2-18:1), ER membrane (No1) | H+ [endoplasmic reticulum membrane] + phosphatidate (1-18:1, 2-18:1) [endoplasmic reticulum membrane] + CTP [endoplasmic reticulum membrane] + 3.1141e-05 prot_P38221 [cytoplasm] -> diphosphate [endoplasmic reticulum membrane] + CDP-diacylglycerol (1-18:1, 2-18:1) [endoplasmic reticulum membrane] | several | - | CDS1 | -
r_2453No1: PS synthase (1-18:1, 2-18:1), ER membrane (No1) | CDP-diacylglycerol (1-18:1, 2-18:1) [endoplasmic reticulum membrane] + L-serine [endoplasmic reticulum membrane] + 8.547e-07 prot_P08456 [cytoplasm] -> H+ [endoplasmic reticulum membrane] + CMP [endoplasmic reticulum membrane] + phosphatidyl-L-serine (1-18:1, 2-18:1) [endoplasmic reticulum membrane] | several | - | CHO1 | -
r_2439_REVNo1: CDP-diacylglycerol synthase (1-18:1, 2-18:1), ER membrane (reversible) (No1) | diphosphate [endoplasmic reticulum membrane] + CDP-diacylglycerol (1-18:1, 2-18:1) [endoplasmic reticulum membrane] + 3.1141e-05 prot_P38221 [cytoplasm] -> H+ [endoplasmic reticulum membrane] + phosphatidate (1-18:1, 2-18:1) [endoplasmic reticulum membrane] + CTP [endoplasmic reticulum membrane] | several | - | CDS1 | -
r_2351No1: PA phosphatase (1-18:1, 2-18:1), ER membrane (No1) | H2O [endoplasmic reticulum membrane] + phosphatidate (1-18:1, 2-18:1) [endoplasmic reticulum membrane] + 7.8468e-07 prot_P32567 [cytoplasm] -> phosphate [endoplasmic reticulum membrane] + diglyceride (1-18:1, 2-18:1) [endoplasmic reticulum membrane] | several | - | PAH1 | -